One subsystem of EMBL GEMs Streptomyces pluripotens MUSC 135, a genome-scale metabolic model of Streptomyces pluripotens MUSC 135: 4 reactions and 3 genes.
The model file names no subsystems; reactions are grouped by the subsystem or pathway that their identifiers have in BiGG, VMH, KEGG or MetaCyc, so a group may be only a fragment of its pathway.

reaction | equation | compartment | EC | gene rule | PMID
DCTP deaminase | CTP + H+ + H2O => Ammonium + UTP | cytosol | 3.5.4.13 | WP_039653433.1 | -
ITP:cytidine 5'-phosphotransferase | Cytidine + ITP => CMP + H+ + IDP | cytosol | 2.7.1.48 | WP_052269800.1 | -
Thymidylate synthase (FAD dependent) | DUMP + H+ + 5,10-Methylenetetrahydrofolate + NADPH => DTMP + NADP+ + 5,6,7,8-Tetrahydrofolate | cytosol | 2.1.1.148 | WP_039657063.1 | -
Uridine kinase (ITP:Uridine) | ITP + Uridine => H+ + IDP + UMP | cytosol | 2.7.1.48 | WP_052269800.1 | -

Genes: WP_039653433.1, WP_052269800.1, WP_039657063.1

Subsystem: Pyrimidine metabolism